Pathway: Glycerophospholipid metabolism - Epilithonimonas vandammei
KEGG pathway eva00564
Organism: Epilithonimonas vandammei (Prokaryotes > Bacteria > Bacteroidota > Epilithonimonas)
The steps and any description are KEGG's general ones. This genome's genes are matched to them by orthology.
Only part of this genome's gene assignments is listed here.
Class: Metabolism > Lipid metabolism

[Reactions]
CDP-diacylglycerol => Phosphatidylserine. CDP-diacylglycerol + L-Serine <=> CMP + Phosphatidylserine (R01800, EC 2.7.8.8). Catalysed by CDP-diacylglycerol---serine O-phosphatidyltransferase: EIB75_14680.
sn-Glycerol 3-phosphate => CDP-glycerol. CTP + sn-Glycerol 3-phosphate <=> Diphosphate + CDP-glycerol (R00856, EC 2.7.7.39). Catalysed by glycerol-3-phosphate cytidylyltransferase: EIB75_15455.

[Modules complete in this genome]
Phosphatidylethanolamine (PE) biosynthesis, PA => PS => PE (M00093)
